MapMan bin: Solute transport > channels > MIP family
Species: Glycine max
Database: MapMan bin assignment (MapMan store resource 533)
Identifier: 24.3.1
Parent bin: Solute transport > channels
Child terms with annotated genes: Solute transport > channels > MIP family > Nodulin-26-like intrinsic protein (NIP) (20); Solute transport > channels > MIP family > plasma membrane intrinsic protein (PIP) (25); Solute transport > channels > MIP family > tonoplast intrinsic protein (TIP) (25); Solute transport > channels > MIP family > small basic intrinsic protein (SIP) (8); Solute transport > channels > MIP family > X-intrinsic protein (XIP) (4)

Solute transport > channels > MIP family > Nodulin-26-like intrinsic protein (NIP) (20):
- NIP6-3 (aquaporin NIP6-3)
- NIP1-8 (aquaporin NIP1-8)
- NIP6-2 (aquaporin NIP6-2)
- NIP2-1 (putative Si transporter NIP2-1)
- LOC100777320 (aquaporin NIP6-1)
- NIP1-6 (aquaporin NIP1-6)
- NIP4-1 (aquaporin NIP4-1)
- NIP1-2 (aquaporin NIP1-2)
- N-26 (nodulin-26)
- glyma.10g033600
- NIP4-2 (aquaporin NIP4-2)
- NIP5-2 (aquaporin NIP5-2)
- glyma.07g024400
- NIP1-1 (aquaporin NIP1-1)
- NIP2-2 (putative Si transporter NIP2-2)
- LOC100819179 (aquaporin NIP2-1)
- NIP3-1 (aquaporin NIP3-1)
- glyma.07g024700
- NIP7-1 (aquaporin NIP7-1)
- NIP1-4 (aquaporin NIP1-4)

Solute transport > channels > MIP family > plasma membrane intrinsic protein (PIP) (25):
- LOC100806988 (probable aquaporin PIP-type 7a)
- PIP1-1 (aquaporin PIP1-1)
- PIP1-10 (aquaporin PIP1-10)
- PIP1-2 (aquaporin PIP1-2)
- PIP1-3 (aquaporin PIP1-3)
- PIP1-4 (aquaporin PIP1-4)
- PIP1-5 (aquaporin PIP1-5)
- PIP1-6 (aquaporin PIP1-6)
- PIP1-7 (aquaporin PIP1-7)
- PIP1-8 (aquaporin PIP1-8)
- PIP1-9 (aquaporin PIP1-9)
- PIP2-1 (aquaporin PIP2-1)
- PIP2-10 (aquaporin PIP2-10)
- PIP2-11 (aquaporin PIP2-11)
- PIP2-12 (aquaporin PIP2-12)
- PIP2-13 (aquaporin PIP2-13)
- PIP2-14 (aquaporin PIP2-14)
- PIP2-2 (aquaporin PIP2-2)
- PIP2-3 (aquaporin PIP2-3)
- PIP2-4 (aquaporin PIP2-4)
- PIP2-5 (aquaporin PIP2-5)
- PIP2-6 (aquaporin PIP2-6)
- PIP2-7 (aquaporin PIP2-7)
- PIP2-8 (aquaporin PIP2-8)
- PIP2-9 (aquaporin PIP2-9)

Solute transport > channels > MIP family > tonoplast intrinsic protein (TIP) (25):
LOC100793258 TIP2-4 LOC100817450 LOC100527338 LOC100788583 TIP5-1 LOC100780065 LOC100818197 LOC100777964 LOC100527509 LOC100805863 glyma.12g066200 TIP4-1 LOC100527333 SPCP1 LOC100820403 LOC100306092 LOC100814469 glyma.20g098600 LOC100817754 LOC100797632 LOC100777419 LOC100805635 LOC547794 glyma.15g041200

Solute transport > channels > MIP family > small basic intrinsic protein (SIP) (8):
- SIP2-1 (aquaporin SIP2-1)
- SIP1-6 (aquaporin SIP1-6)
- SIP1-1 (aquaporin SIP1-1)
- SIP2-2 (aquaporin SIP2-2)
- SIP1-2 (aquaporin SIP1-2)
- LOC100775829 (putative MIP superfamily protein)
- SIP1-3 (aquaporin SIP1-3)
- SIP1-4 (aquaporin SIP1-4)

Solute transport > channels > MIP family > X-intrinsic protein (XIP) (4):
- glyma.11g097700
- LOC100794978 (probable aquaporin PIP2-6)
- XIP1-1 (aquaporin XIP1-1)
- XIP1-2 (aquaporin XIP1-2)
